Multi-process regulation > Rop-GTPase regulatory system > RopGEF guanine nucleotide exchange factor activities
Cucumis sativus L., MapMan bin assignment (PLAZA 5.0)

Identifier: 27.4.3
Parent bin: Multi-process regulation > Rop-GTPase regulatory system
Child terms with annotated genes: Multi-process regulation > Rop-GTPase regulatory system > RopGEF guanine nucleotide exchange factor activities > exchange factor (PRONE) (9); Multi-process regulation > Rop-GTPase regulatory system > RopGEF guanine nucleotide exchange factor activities > exchange factor (DHR2) (1); Multi-process regulation > Rop-GTPase regulatory system > RopGEF guanine nucleotide exchange factor activities > exchange factor (SWAP70) (1)

Multi-process regulation > Rop-GTPase regulatory system > RopGEF guanine nucleotide exchange factor activities > exchange factor (PRONE) (9):
- CsaV3_2G002200
- CsaV3_3G025010
- CsaV3_3G034450
- CsaV3_4G025620
- CsaV3_4G037890
- CsaV3_6G000550
- CsaV3_6G001490
- CsaV3_6G012690
- CsaV3_7G033400

Multi-process regulation > Rop-GTPase regulatory system > RopGEF guanine nucleotide exchange factor activities > exchange factor (DHR2) (1):
CsaV3_7G022910

Multi-process regulation > Rop-GTPase regulatory system > RopGEF guanine nucleotide exchange factor activities > exchange factor (SWAP70) (1):
CsaV3_4G007580
